Lipoprotein biosynthesis (diacylglyceryl transfer) in Paenibacillus glacialis

Class: Protein modification. Proteins placed by automatic annotation (unreviewed entries).

Member: phosphatidylglycerol--prolipoprotein diacylglyceryl transferase (EC 2.5.1.145). Genes: lgt (PGLA_12750, A0A168KLH8)
  L-cysteinyl-[prolipoprotein] + a 1,2-diacyl-sn-glycero-3-phospho-(1'-sn-glycerol) = an S-1,2-diacyl-sn-glyceryl-L-cysteinyl-[prolipoprotein] + sn-glycerol 1-phosphate + H(+) [RHEA:56712]
